# Quorum sensing - Bacterioplanoides sp. SCSIO 12839
KEGG pathway bacz02024
Organism: Bacterioplanoides sp. SCSIO 12839 (Prokaryotes > Bacteria > other Gammaproteobacteria > Bacterioplanoides)
Derived from the reference map by orthology, which does not show that the pathway is active here.
Only part of this genome's gene assignments is listed here.
Class: Cellular Processes > Cellular community - prokaryotes

Genes
  ribA (KFF03_01470): GTP cyclohydrolase II [K01497; EC 3.5.4.25]
  KFF03_08415: 3-deoxy-7-phosphoheptulonate synthase [K01626; EC 2.5.1.54]
  KFF03_13020: 3-deoxy-7-phosphoheptulonate synthase [K01626; EC 2.5.1.54]
  KFF03_04440: anthranilate synthase component I [K01657; EC 4.1.3.27]
  KFF03_04445: aminodeoxychorismate/anthranilate synthase component II [K01658; EC 4.1.3.27]
  KFF03_10075: AMP-binding protein [K01897; EC 6.2.1.3]
  KFF03_12080: AMP-binding protein [K01897; EC 6.2.1.3]
  secA (KFF03_04695): preprotein translocase subunit SecA [K03070; EC 7.4.2.8]
  secB (KFF03_13710): preprotein translocase subunit SecB [K03071]
  secE (KFF03_00790): preprotein translocase subunit SecE [K03073]
  secG (KFF03_03055): preprotein translocase subunit SecG [K03075]
  secY (KFF03_00955): preprotein translocase subunit SecY [K03076]
  ffh (KFF03_13315): signal recognition particle protein [K03106; EC 3.6.5.4]
  ftsY (KFF03_00540): fused signal recognition particle receptor [K03110]
  yajC (KFF03_09500): preprotein translocase subunit YajC [K03210]
  yidC (KFF03_17545): YidC/Oxa1 family membrane protein insertase [K03217]
  hfq (KFF03_15605): host factor-I protein [K03666]
  crp (KFF03_13145): CRP/FNR family transcriptional regulator, cyclic AMP receptor protein [K10914]
  ribD (KFF03_13555): bifunctional diaminohydroxyphosphoribosylaminopyrimidine deaminase/5-amino-6-(5-phosphoribosylamino)uracil reductase RibD [K11752; EC 3.5.4.26, 1.1.1.193]
